L-cysteine biosynthesis in Burkholderia dolosa

Class: Amino-acid biosynthesis. Proteins placed by automatic annotation (unreviewed entries).

Sub-pathway: L-cysteine from L-serine
Step 2 of 2: cysteine synthase (EC 2.5.1.47). Genes: cysM (I6K02_11235, A0A892I141)
  O-acetyl-L-serine + hydrogen sulfide = L-cysteine + acetate [RHEA:14829]
